Carbon fixation pathways in prokaryotes - Caminibacter mediatlanticus
KEGG pathway cmed00720
Organism: Caminibacter mediatlanticus (Prokaryotes > Bacteria > Campylobacterota > Caminibacter)
Projected from a reference pathway through KEGG orthologs, so not all of it need apply to this organism.
Class: Metabolism > Energy metabolism

Carbon fixation is an important pathway for autotrophs living in various environments. Plants and cyanobacteria fix CO2 as organic compounds using solar energy mainly by the reductive pentose phosphate cycle (also called Calvin cycle, Calvin-Benson cycle, or Calvin-Benson-Bassham cycle). There are, at least, five additional carbon fixation pathways known to exist in autotrophic bacteria and archaea, which differ in reducing compounds, energy source, and oxygen sensitivity of enzymes. (i) The reductive citric acid cycle (Arnon-Buchanan cycle) is found in microaerophiles and anaerobes, such as green sulfur bacteria. In one complete turn of this cycle, four molecules of CO2 are fixed by the enzymes that are sensitive to oxygen, resulting in the production of one molecule of oxaloacetate, which is itself an intermediate of the cycle. (ii) The reductive acetyl-CoA pathway (Wood-Ljungdahl pathway) is found in strictly anaerobic bacteria and archaea (Proteobacteria, Planctomycetes, Spirochaetes, and Euryarchaeota), some of which are methane-forming. A bifunctional enzyme, carbon monoxide dehydrogenase/acetyl-CoA synthase, catalyzes the reactions from CO2 to CO and from CO2 to a methyl group, and then to generate acetyl-CoA. (iii) The 3-hydroxypropionate bicycle is found in some green non-sulphur bacteria of the family Chloroflexaceae. In one complete turn of this bicycle, three molecules of bicarbonate are converted into one molecule of pyruvate. In addition, this bicycle provides the secondary benefit of useful intermediates for biosynthesis: acetyl-CoA, glyoxylate, and succinyl-CoA. (iv) The hydroxypropionate-hydroxybutyrate cycle is found in aerobic Crenarchaeota, Acidianus, Metallosphaera, and Sulfolobales. Some of the intermediates and the carboxylation reactions are the same as in the 3-hydroxypropionate bicycle. One complete turn of this cycle generates two molecules of acetyl-CoA, one of which is reutilized in the the cycle and the other is removed for cell material biosynthesis. (v) The dicarboxylate-hydroxybutyrate cycle was named after its intermediates: succinate (a kind of dicarboxylate) and hydroxybutyrate. This cycle has been found only in Ignicoccus hospitals, a strictly anaerobic hyperthermophilic archaea. Recent genome study suggests that this cycle may exist in Desulfurococcales (to which Ignicoccus belongs) and Thermoproteales (a taxon close to the origin of archaea). The first half of the cycle, from acetyl-CoA to succinate-CoA, corresponds to the reductive citric acid cycle and the latter half of the cycle, from succinate-CoA to two molecules of acetyl-CoA, corresponds to the hydroxypropionate-hydroxybutyrate cycle.

[Reductive citrate cycle (Arnon-Buchanan cycle) (module M00173, complete in this genome)]
1. Acetyl-CoA => Pyruvate. 2 Reduced ferredoxin + Acetyl-CoA + CO2 + 2 H+ <=> 2 Oxidized ferredoxin + Pyruvate + CoA (R01196, EC 1.2.7.1, 1.2.7.11). Catalysed by pyruvate ferredoxin oxidoreductase alpha subunit: FE773_03130; pyruvate ferredoxin oxidoreductase beta subunit: FE773_03135; pyruvate ferredoxin oxidoreductase delta subunit: FE773_03125; pyruvate ferredoxin oxidoreductase gamma subunit: FE773_03120; 2-oxoglutarate/2-oxoacid ferredoxin oxidoreductase subunit alpha: FE773_05190; 2-oxoglutarate/2-oxoacid ferredoxin oxidoreductase subunit beta: FE773_05195.
2. Pyruvate => Phosphoenolpyruvate. ATP + Pyruvate + H2O <=> AMP + Phosphoenolpyruvate + Orthophosphate (R00199, EC 2.7.9.2). Catalysed by pyruvate, water dikinase: ppsA (FE773_06040).
3. Phosphoenolpyruvate => Oxaloacetate. Reaction R00345. No gene is listed for this step.
- Alternative to steps 2-3: Pyruvate => Oxaloacetate. ATP + Pyruvate + HCO3- <=> ADP + Orthophosphate + Oxaloacetate (R00344, EC 6.4.1.1). Catalysed by pyruvate carboxylase subunit A: FE773_05640; pyruvate carboxylase subunit B: FE773_05635.
4. Oxaloacetate => (S)-Malate. (S)-Malate + NAD+ <=> Oxaloacetate + NADH + H+ (R00342, EC 1.1.1.37). Catalysed by malate dehydrogenase: FE773_05160.
5. (S)-Malate <=> Fumarate. (S)-Malate <=> Fumarate + H2O (R01082, EC 4.2.1.2). Catalysed by fumarate hydratase subunit alpha: FE773_05165; fumarate hydratase subunit beta: FE773_05170.
6. Fumarate <=> Succinate. Quinone + Succinate <=> Hydroquinone + Fumarate (R02164, EC 1.3.5.1). Catalysed by succinate dehydrogenase flavoprotein subunit: FE773_07265, FE773_06905; succinate dehydrogenase iron-sulfur subunit: sdhB (FE773_06900); succinate dehydrogenase cytochrome b subunit: FE773_06895.
7. Succinate => Succinyl-CoA. ATP + Succinate + CoA <=> ADP + Orthophosphate + Succinyl-CoA (R00405, EC 6.2.1.5). Catalysed by succinyl-CoA synthetase alpha subunit: sucD (FE773_05180); succinyl-CoA synthetase beta subunit: sucC (FE773_05175).
8. Succinyl-CoA => 2-Oxoglutarate. 2 Reduced ferredoxin + Succinyl-CoA + CO2 + 2 H+ <=> 2 Oxidized ferredoxin + 2-Oxoglutarate + CoA (R01197, EC 1.2.7.11, 1.2.7.3). Catalysed by 2-oxoglutarate/2-oxoacid ferredoxin oxidoreductase subunit alpha: FE773_05190; 2-oxoglutarate/2-oxoacid ferredoxin oxidoreductase subunit beta: FE773_05195; 2-oxoglutarate ferredoxin oxidoreductase subunit delta: FE773_05185; 2-oxoglutarate ferredoxin oxidoreductase subunit gamma: oorC (FE773_05200).
9. 2-Oxoglutarate => Isocitrate. Isocitrate + NADP+ <=> 2-Oxoglutarate + CO2 + NADPH + H+ (R00267, EC 1.1.1.42). Catalysed by isocitrate dehydrogenase: FE773_05155.
10. Isocitrate => cis-Aconitate. Isocitrate <=> cis-Aconitate + H2O (R01900, EC 4.2.1.3). Catalysed by aconitate hydratase 2 / 2-methylisocitrate dehydratase: acnB (FE773_02120).
11. cis-Aconitate => Citrate. Citrate <=> cis-Aconitate + H2O (R01325, EC 4.2.1.3). Catalysed by aconitate hydratase 2 / 2-methylisocitrate dehydratase: acnB.
12. Citrate => (3S)-Citryl-CoA. Reaction R01322. No gene is listed for this step.
13. (3S)-Citryl-CoA => Oxaloacetate + Acetyl-CoA. Reaction R00354. No gene is listed for this step.
- Alternative to steps 12-13: Citrate => Acetyl-CoA. ATP + Citrate + CoA <=> ADP + Orthophosphate + Acetyl-CoA + Oxaloacetate (R00352, EC 2.3.3.8). Catalysed by ATP-citrate lyase alpha-subunit: FE773_04940; ATP-citrate lyase beta-subunit: FE773_04935.

[Further reactions]
- Acetyl-CoA => Malonyl-CoA. ATP + Acetyl-CoA + HCO3- <=> ADP + Orthophosphate + Malonyl-CoA (R00742, EC 6.4.1.2). Catalysed by acetyl-CoA carboxylase, biotin carboxylase subunit: FE773_00990; acetyl-CoA carboxylase carboxyl transferase subunit alpha: accA (FE773_07825); acetyl-CoA carboxylase carboxyl transferase subunit beta: accD (FE773_01020); acetyl-CoA carboxylase biotin carboxyl carrier protein: accB (FE773_00995).
- CO2 => CO. CO + H2O + 2 Oxidized ferredoxin <=> CO2 + 2 Reduced ferredoxin + 2 H+ (R07157, EC 1.2.7.4). Catalysed by anaerobic carbon-monoxide dehydrogenase iron sulfur subunit: FE773_06920.
- CO2 => Formate. CO2 + Hydrogen <=> Formate (R12754, EC 1.17.98.5). Catalysed by formate dehydrogenase (hydrogenase) / hydrogen-dependent carbon dioxide reductase: FE773_08315.
- 10-Formyltetrahydrofolate => 5,10-Methenyltetrahydrofolate. 5,10-Methenyltetrahydrofolate + H2O <=> 10-Formyltetrahydrofolate + H+ (R01655, EC 3.5.4.9). Catalysed by methylenetetrahydrofolate dehydrogenase (NADP+) / methenyltetrahydrofolate cyclohydrolase: folD (FE773_07590).
- 5,10-Methenyltetrahydrofolate => 5,10-Methylenetetrahydrofolate. 5,10-Methylenetetrahydrofolate + NADP+ <=> 5,10-Methenyltetrahydrofolate + NADPH (R01220, EC 1.5.1.5). Catalysed by methylenetetrahydrofolate dehydrogenase (NADP+) / methenyltetrahydrofolate cyclohydrolase: folD.
- Acetate => Acetyl-CoA. ATP + Acetate + CoA <=> AMP + Diphosphate + Acetyl-CoA (R00235, EC 6.2.1.1). Catalysed by acetyl-CoA synthetase: acs (FE773_05610).

[Compounds on the reference map, across all species]
CO2; Pyruvate; Acetyl-CoA; 2-Oxoglutarate; Acetate; Oxaloacetate; Succinate; Glyoxylate; Formate; Phosphoenolpyruvate; Malonyl-CoA; Succinyl-CoA; Propanoyl-CoA; Tetrahydrofolate; Fumarate; 5,10-Methylenetetrahydrofolate; (S)-Malate; Citrate; 3-Oxopropanoate; Acetyl phosphate; Succinate semialdehyde; 10-Formyltetrahydrofolate; CO; HCO3-; Isocitrate; Acetoacetyl-CoA; cis-Aconitate; 5-Methyltetrahydrofolate; 5,10-Methenyltetrahydrofolate; (3S)-Citryl-CoA; (S)-Methylmalonyl-CoA; Crotonoyl-CoA; Propenoyl-CoA; 4-Hydroxybutanoic acid; (3S)-Citramalyl-CoA; 3-Hydroxypropanoate; (S)-3-Hydroxybutanoyl-CoA; (R)-Methylmalonyl-CoA; L-Malyl-CoA; 3-Hydroxypropionyl-CoA; L-erythro-3-Methylmalyl-CoA; 2-Methylfumaryl-CoA; 4-Hydroxybutyryl-CoA; 3-Methylfumaryl-CoA

[Modules complete in this genome]
- Reductive citrate cycle (Arnon-Buchanan cycle) (M00173)

[Related pathways]
- Carbon fixation by Calvin cycle
